Lipoprotein biosynthesis (diacylglyceryl transfer) in Maribacter caenipelagi

Class: Protein modification. Proteins placed by automatic annotation (unreviewed entries).

Member: phosphatidylglycerol--prolipoprotein diacylglyceryl transferase (EC 2.5.1.145). Genes: lgt (DFQ03_1232, A0A4R7D6H4)
  L-cysteinyl-[prolipoprotein] + a 1,2-diacyl-sn-glycero-3-phospho-(1'-sn-glycerol) = an S-1,2-diacyl-sn-glyceryl-L-cysteinyl-[prolipoprotein] + sn-glycerol 1-phosphate + H(+) [RHEA:56712]
